Organism: Citrus sinensis
Source: PlantRegMap
Method: promoter scan with the factor's binding motif, no further support

Genes with the motif in their promoter (246):
orange1.1g000221m.g, orange1.1g002779m.g, orange1.1g005662m.g, orange1.1g042206m.g, orange1.1g036112m.g, orange1.1g000845m.g, orange1.1g011991m.g, orange1.1g043668m.g, orange1.1g009253m.g, orange1.1g017824m.g, orange1.1g041778m.g, orange1.1g021090m.g, orange1.1g036042m.g, orange1.1g002015m.g, orange1.1g008161m.g, orange1.1g047603m.g, orange1.1g035573m.g, orange1.1g037687m.g, orange1.1g017961m.g, orange1.1g007455m.g, orange1.1g043247m.g, orange1.1g036751m.g, orange1.1g023819m.g, orange1.1g011641m.g, orange1.1g014622m.g,
orange1.1g046293m.g, orange1.1g024941m.g, orange1.1g029962m.g, orange1.1g044044m.g, orange1.1g040559m.g, orange1.1g009255m.g, orange1.1g038927m.g, orange1.1g023068m.g, orange1.1g000058m.g, orange1.1g036137m.g, orange1.1g024200m.g, orange1.1g020356m.g, orange1.1g033944m.g, orange1.1g037716m.g, orange1.1g003711m.g, orange1.1g010484m.g, orange1.1g008171m.g, orange1.1g036708m.g, orange1.1g037172m.g, orange1.1g013647m.g, orange1.1g023626m.g, orange1.1g045600m.g, orange1.1g029717m.g, orange1.1g000912m.g, orange1.1g024925m.g,
orange1.1g004758m.g, orange1.1g037158m.g, orange1.1g038185m.g, orange1.1g010831m.g, orange1.1g018685m.g, orange1.1g018156m.g, orange1.1g007401m.g, orange1.1g016289m.g, orange1.1g045077m.g, orange1.1g012326m.g, orange1.1g014056m.g, orange1.1g048057m.g, orange1.1g002863m.g, orange1.1g045139m.g, orange1.1g003620m.g, orange1.1g012114m.g, orange1.1g047480m.g, orange1.1g016125m.g, orange1.1g033401m.g, orange1.1g044030m.g, orange1.1g003354m.g, orange1.1g040096m.g, orange1.1g044031m.g, orange1.1g007498m.g, orange1.1g020903m.g,
orange1.1g030095m.g, orange1.1g047617m.g, orange1.1g047696m.g, orange1.1g032107m.g, orange1.1g033440m.g, orange1.1g018177m.g, orange1.1g014310m.g, orange1.1g033645m.g, orange1.1g047874m.g, orange1.1g007916m.g, orange1.1g045417m.g, orange1.1g041848m.g, orange1.1g008048m.g, orange1.1g036688m.g, orange1.1g043204m.g, orange1.1g017371m.g, orange1.1g031798m.g, orange1.1g006998m.g, orange1.1g002349m.g, orange1.1g042743m.g, orange1.1g048779m.g, orange1.1g025251m.g, orange1.1g048738m.g, orange1.1g048195m.g, orange1.1g027634m.g,
orange1.1g022813m.g, orange1.1g045419m.g, orange1.1g044767m.g, orange1.1g045109m.g, orange1.1g047672m.g, orange1.1g028067m.g, orange1.1g001835m.g, orange1.1g013016m.g, orange1.1g041016m.g, orange1.1g035737m.g, orange1.1g036470m.g, orange1.1g011534m.g, orange1.1g008783m.g, orange1.1g002408m.g, orange1.1g017588m.g, orange1.1g002236m.g, orange1.1g034130m.g, orange1.1g012046m.g, orange1.1g047858m.g, orange1.1g025243m.g, orange1.1g044543m.g, orange1.1g047727m.g, orange1.1g000467m.g, orange1.1g043246m.g, orange1.1g031069m.g,
orange1.1g035135m.g, orange1.1g040826m.g, orange1.1g001701m.g, orange1.1g014195m.g, orange1.1g034313m.g, orange1.1g030949m.g, orange1.1g020225m.g, orange1.1g009287m.g, orange1.1g013355m.g, orange1.1g000621m.g, orange1.1g032474m.g, orange1.1g042578m.g, orange1.1g027336m.g, orange1.1g041907m.g, orange1.1g043701m.g, orange1.1g031429m.g, orange1.1g010701m.g, orange1.1g032126m.g, orange1.1g009083m.g, orange1.1g007174m.g, orange1.1g033396m.g, orange1.1g011544m.g, orange1.1g031437m.g, orange1.1g007239m.g, orange1.1g042940m.g,
orange1.1g020120m.g, orange1.1g043663m.g, orange1.1g043267m.g, orange1.1g002541m.g, orange1.1g029562m.g, orange1.1g039673m.g, orange1.1g038899m.g, orange1.1g027719m.g, orange1.1g006386m.g, orange1.1g037105m.g, orange1.1g046695m.g, orange1.1g001641m.g, orange1.1g016313m.g, orange1.1g041493m.g, orange1.1g033585m.g, orange1.1g036734m.g, orange1.1g017936m.g, orange1.1g019919m.g, orange1.1g011823m.g, orange1.1g009501m.g, orange1.1g003473m.g, orange1.1g027960m.g, orange1.1g028272m.g, orange1.1g009052m.g, orange1.1g030208m.g,
orange1.1g008651m.g, orange1.1g032897m.g, orange1.1g001541m.g, orange1.1g009434m.g, orange1.1g007775m.g, orange1.1g004974m.g, orange1.1g021171m.g, orange1.1g011100m.g, orange1.1g018777m.g, orange1.1g039198m.g, orange1.1g032285m.g, orange1.1g037191m.g, orange1.1g005582m.g, orange1.1g042324m.g, orange1.1g024916m.g, orange1.1g043053m.g, orange1.1g009342m.g, orange1.1g000835m.g, orange1.1g031299m.g, orange1.1g010010m.g, orange1.1g016311m.g, orange1.1g039083m.g, orange1.1g002559m.g, orange1.1g034910m.g, orange1.1g007108m.g,
orange1.1g039680m.g, orange1.1g027131m.g, orange1.1g037181m.g, orange1.1g028509m.g, orange1.1g032677m.g, orange1.1g034951m.g, orange1.1g026606m.g, orange1.1g016109m.g, orange1.1g002341m.g, orange1.1g026203m.g, orange1.1g048101m.g, orange1.1g021904m.g, orange1.1g045593m.g, orange1.1g036550m.g, orange1.1g035755m.g, orange1.1g046660m.g, orange1.1g038139m.g, orange1.1g027691m.g, orange1.1g029530m.g, orange1.1g043191m.g, orange1.1g041052m.g, orange1.1g012298m.g, orange1.1g015112m.g, orange1.1g033268m.g, orange1.1g011274m.g,
orange1.1g014461m.g, orange1.1g017913m.g, orange1.1g003856m.g, orange1.1g031610m.g, orange1.1g042065m.g, orange1.1g033417m.g, orange1.1g040823m.g, orange1.1g010855m.g, orange1.1g047889m.g, orange1.1g042140m.g, orange1.1g048010m.g, orange1.1g016512m.g, orange1.1g004420m.g, orange1.1g041366m.g, orange1.1g041472m.g, orange1.1g038027m.g, orange1.1g004033m.g, orange1.1g000170m.g, orange1.1g019357m.g, orange1.1g000165m.g, orange1.1g016045m.g

Regulon: orange1.1g006925m.g targets
